Organism: Parahaliea aestuarii. Proteins placed by automatic annotation (unreviewed entries).

Sub-pathway: XMP from IMP
Step 1 of 1: IMP dehydrogenase (EC 1.1.1.205). Genes: guaB (FVW59_10860, A0A5C8ZT98)
  IMP + NAD(+) + H2O = XMP + NADH + H(+) [RHEA:11708]

Pathway: XMP biosynthesis via de novo pathway (purine metabolism) in Parahaliea aestuarii.
